L-tryptophan biosynthesis in Photobacterium lipolyticum

Class: Amino-acid biosynthesis. Proteins placed by automatic annotation (unreviewed entries).

Sub-pathway: L-tryptophan from chorismate
Step 1 of 5: anthranilate synthase (EC 4.1.3.27). Genes: C9I89_01220 (A0A2T3N4F7)
  chorismate + L-glutamine = anthranilate + pyruvate + L-glutamate + H(+) [RHEA:21732]
Step 2 of 5: anthranilate phosphoribosyltransferase (EC 2.4.2.18). Genes: trpD (C9I89_01230, A0A2T3N4G5)
  N-(5-phospho-beta-D-ribosyl)anthranilate + diphosphate = 5-phospho-alpha-D-ribose 1-diphosphate + anthranilate [RHEA:11768]
Step 4 of 5: indole-3-glycerol-phosphate synthase (EC 4.1.1.48); phosphoribosylanthranilate isomerase (EC 5.3.1.24). Genes: trpC (C9I89_01235, A0A2T3N4K0)
  1-(2-carboxyphenylamino)-1-deoxy-D-ribulose 5-phosphate + H(+) = (1S,2R)-1-C-(indol-3-yl)glycerol 3-phosphate + CO2 + H2O [RHEA:23476]
  N-(5-phospho-beta-D-ribosyl)anthranilate = 1-(2-carboxyphenylamino)-1-deoxy-D-ribulose 5-phosphate [RHEA:21540]
Step 5 of 5: tryptophan synthase (EC 4.2.1.20). Genes: trpB (C9I89_03485, A0A2T3N2N8), trpB (C9I89_01240, A0A2T3N4N1), trpA (C9I89_01245, A0A2T3N4P2)
  (1S,2R)-1-C-(indol-3-yl)glycerol 3-phosphate + L-serine = D-glyceraldehyde 3-phosphate + L-tryptophan + H2O [RHEA:10532]
